Organism: Brassica oleracea
Source: MapMan bin assignment (PLAZA 5.0)

Genes assigned to this bin (9):
BolC2t09810H, BolC3t15857H, BolC4t24504H, BolC4t24677H, BolC4t28078H, BolC6t37917H, BolC8t51216H, BolC9t54576H, BolC9t54749H

MapMan bin: Protein homeostasis > ubiquitin-proteasome system > ubiquitin-fold protein conjugation > ubiquitin conjugation (ubiquitylation) > ubiquitin-ligase E3 activities > RING-domain E3 ligase activities > RING-H2-class ligase activities > ubiquitin protein ligase (BRH)
Identifier: 19.2.2.1.4.3.3.8
Parent bin: Protein homeostasis > ubiquitin-proteasome system > ubiquitin-fold protein conjugation > ubiquitin conjugation (ubiquitylation) > ubiquitin-ligase E3 activities > RING-domain E3 ligase activities > RING-H2-class ligase activities
